Peptidyl-diphthamide biosynthesis in Zosterops hypoxanthus

Class: Protein modification. Proteins placed by automatic annotation (unreviewed entries).

Member: diphthine--ammonia ligase (EC 6.3.1.14). Genes: Dph6 (ZOSHYP_R06304, A0A7L2L5X1)
  diphthine-[translation elongation factor 2] + NH4(+) + ATP = diphthamide-[translation elongation factor 2] + AMP + diphosphate + H(+) [RHEA:19753]
Member: 2-(3-amino-3-carboxypropyl)histidine synthase (EC 2.5.1.108). Genes: Dph1 (ZOSHYP_R10445, A0A7L2KIS3)
  L-histidyl-[translation elongation factor 2] + S-adenosyl-L-methionine = 2-[(3S)-amino-3-carboxypropyl]-L-histidyl-[translation elongation factor 2] + S-methyl-5'-thioadenosine + H(+) [RHEA:36783]
Member: diphthine methyl ester synthase (EC 2.1.1.314). Genes: Dph5 (ZOSHYP_R02471, A0A7L2KLU4)
  2-[(3S)-amino-3-carboxypropyl]-L-histidyl-[translation elongation factor 2] + 4 S-adenosyl-L-methionine = diphthine methyl ester-[translation elongation factor 2] + 4 S-adenosyl-L-homocysteine + 3 H(+) [RHEA:42652]
Other members. Genes: Dph2 (ZOSHYP_R08988, A0A7L2KLV2)
